Pathway: Pyruvate metabolism - Calliphora vicina (urban bluebottle blowfly)
KEGG pathway cvj00620
Organism: Calliphora vicina (urban bluebottle blowfly) (Eukaryotes > Animals > Insects > Diptera)
The steps and any description are KEGG's general ones. This genome's genes are matched to them by orthology.
Only part of this genome's gene assignments is listed here.
Class: Metabolism > Carbohydrate metabolism

## Reactions
* Pyruvate + Thiamin diphosphate => 2-(alpha-Hydroxyethyl)thiamine diphosphate. Pyruvate + Thiamin diphosphate <=> 2-(alpha-Hydroxyethyl)thiamine diphosphate + CO2 (R00014, EC 1.2.4.1). Catalysed by pyruvate dehydrogenase E1 component subunit beta: Pdhb (135964094).
* 2-(alpha-Hydroxyethyl)thiamine diphosphate + Enzyme N6-(lipoyl)lysine <=> [Dihydrolipoyllysine-residue acetyltransferase] S-acetyldihydrolipoyllysine + Thiamin diphosphate (R03270, EC 1.2.4.1). Catalysed by pyruvate dehydrogenase E1 component subunit beta: Pdhb.
* [Dihydrolipoyllysine-residue acetyltransferase] S-acetyldihydrolipoyllysine <=> Acetyl-CoA + Enzyme N6-(dihydrolipoyl)lysine. Acetyl-CoA + Enzyme N6-(dihydrolipoyl)lysine <=> CoA + [Dihydrolipoyllysine-residue acetyltransferase] S-acetyldihydrolipoyllysine (R02569, EC 2.3.1.12). Catalysed by pyruvate dehydrogenase E2 component (dihydrolipoyllysine-residue acetyltransferase): muc (135952374).
* Enzyme N6-(dihydrolipoyl)lysine <=> Enzyme N6-(lipoyl)lysine. Enzyme N6-(dihydrolipoyl)lysine + NAD+ <=> Enzyme N6-(lipoyl)lysine + NADH + H+ (R07618, EC 1.8.1.4). Catalysed by dihydrolipoyl dehydrogenase: 135955782.
* Oxaloacetate <=> (S)-Malate. (S)-Malate + NAD+ <=> Oxaloacetate + NADH + H+ (R00342, EC 1.1.1.37). Catalysed by malate dehydrogenase: Mdh1 (135952662); malate dehydrogenase: Mdh2 (135954964), 135955035.
* Phosphoenolpyruvate => Pyruvate. ATP + Pyruvate <=> ADP + Phosphoenolpyruvate (R00200, EC 2.7.1.40). Catalysed by pyruvate kinase: 135948740.
* Acetyl phosphate => Acetate. Acetyl phosphate + H2O <=> Acetate + Orthophosphate (R00317, EC 3.6.1.7). Catalysed by acylphosphatase: Acyp2 (135948842).
* Acetate <=> Acetyl adenylate. ATP + Acetate <=> Diphosphate + Acetyl adenylate (R00316, EC 6.2.1.1). Catalysed by acetyl-CoA synthetase: AcCoAS (135953495).
* Acetyl adenylate <=> Acetyl-CoA. Acetyl adenylate + CoA <=> AMP + Acetyl-CoA (R00236, EC 6.2.1.1). Catalysed by acetyl-CoA synthetase: AcCoAS.
* Acetyl-CoA => Acetoacetyl-CoA. 2 Acetyl-CoA <=> CoA + Acetoacetyl-CoA (R00238, EC 2.3.1.9). Catalysed by acetyl-CoA C-acetyltransferase: Acat2 (135953374), Acat1 (135956594).
* Pyruvate => Oxaloacetate. ATP + Pyruvate + HCO3- <=> ADP + Orthophosphate + Oxaloacetate (R00344, EC 6.4.1.1). Catalysed by pyruvate carboxylase: PCB (135961748).
* Acetyl-CoA => Malonyl-CoA. ATP + Acetyl-CoA + HCO3- <=> ADP + Orthophosphate + Malonyl-CoA (R00742, EC 6.4.1.2). Catalysed by acetyl-CoA carboxylase / biotin carboxylase 1: ACC (135961061).
* Phosphoenolpyruvate => Pyruvate. Nucleoside triphosphate + Pyruvate <=> NDP + Phosphoenolpyruvate (R02320, EC 2.7.1.40). Catalysed by pyruvate kinase: 135948740.
* (S)-Lactate <=> Pyruvate. (S)-Lactate + NAD+ <=> Pyruvate + NADH + H+ (R00703, EC 1.1.1.27). Catalysed by L-lactate dehydrogenase: Ldh (135954279).
* Ethanol <=> Acetaldehyde. Ethanol + NADP+ <=> Acetaldehyde + NADPH + H+ (R00746, EC 1.1.1.2). Catalysed by alcohol dehydrogenase (NADP+): 135955767.
* Acetaldehyde <=> Acetate. Acetaldehyde + NAD+ + H2O <=> Acetate + NADH + H+ (R00710, EC 1.2.1.3). Catalysed by aldehyde dehydrogenase (NAD+): Aldh (135959900), 135963910; aldehyde dehydrogenase family 7 member A1: Aldh7A1 (135955885).
* Ethanol <=> Acetaldehyde. Ethanol + NAD+ <=> Acetaldehyde + NADH + H+ (R00754, EC 1.1.1.1). Catalysed by S-(hydroxymethyl)glutathione dehydrogenase / alcohol dehydrogenase: Fdh (135949311).
* (R)-S-Lactoylglutathione => (R)-Lactate. (R)-S-Lactoylglutathione + H2O <=> Glutathione + (R)-Lactate (R01736, EC 3.1.2.6). Catalysed by hydroxyacylglutathione hydrolase: tzn (135954215).
* (R)-Lactaldehyde <=> Methylglyoxal. (R)-Lactaldehyde + NAD+ <=> Methylglyoxal + NADH + H+ (R02527, EC 1.1.1.79). Catalysed by glyoxylate/hydroxypyruvate reductase: 135949570.
* (R)-S-Lactoylglutathione <=> Methylglyoxal. (R)-S-Lactoylglutathione <=> Glutathione + Methylglyoxal (R02530, EC 4.4.1.5). Catalysed by lactoylglutathione lyase: Glo1 (135960738).
